# Vancomycin resistance - Paracoccus zhejiangensis
KEGG pathway pzh01502
Organism: Paracoccus zhejiangensis (Prokaryotes > Bacteria > Alphaproteobacteria > Paracoccus)
Derived from the reference map by orthology, which does not show that the pathway is active here.
Class: Human Diseases > Drug resistance: antimicrobial

Vancomycin (VCM) is a glycopeptide antibiotic agent that inhibits the synthesis of peptidolgycan in the production of bacterial cell walls. It is active in most Gram-positive bacteria and acts by binding to the D-Ala-D-Ala C-terminus of pentapeptide, thus blocking the addition of subunits to the peptidoglycan backbone. The resistance to VCM was first described among enterococci in the late 1980s in Europe. Subsequently, vancomycin-resistant enteococci (VRE) have been observed in many countries. The genes encoding resistance are carried on plasmids that can tranfer themselves from cell to cell and on tranponsons that can jump from plamids to the chromosome. Up to now, at least six resistance operon types are characterized, namely VanA, VanB, VanC, VanD, VanE and VanG. The VanA and VanB operons are detected on plasmids or in the chromosome, whereas the rest are found in the chromosome. In addition, Streptomyces, which is non-pathogenic, non-glycopeptide-producing actinomycete, also shows high-level resistance to VCM. In Streptomyces, novel genes (vanK and vanJ) are characterized with no counterparts found in the resistance clusters of pathogenic bacteria. The expression of vancomycin resistance pathway is induced by the VanS-VanR two component system, and D-Ala-D-Lac or D-Ala-D-Ser dipsipeptides are formed in place of D-Ala-D-Ala dipeptide. Thus, VCM cannot bind to pentadepsipeptide[D-Lac] or pentadepsipeptide[D-Ser]. The D-Ala-D-Lac variation shows high levels of resistance to VCM, especially in VanA type, wheras the D-Ala-D-Ser variation shows low levels of resistance. The modified pepidoglycan can interact with cross-linking enzymes (PBPs), thus cell wall is successfully formed.

Genes
* CX676_09470: D-alanine--D-alanine ligase [K01921; EC 6.3.2.4]
* alr (CX676_02600): alanine racemase [K01775; EC 5.1.1.1]
* CX676_09525: UDP-N-acetylmuramoyl-tripeptide--D-alanyl-D-alanine ligase [K01929; EC 6.3.2.10]
* CX676_09520: phospho-N-acetylmuramoyl-pentapeptide-transferase [K01000; EC 2.7.8.13]
* CX676_09495: UDP-N-acetylglucosamine--N-acetylmuramyl-(pentapeptide) pyrophosphoryl-undecaprenol N-acetylglucosamine transferase [K02563; EC 2.4.1.227]
